Pathway: Aminoacyl-tRNA biosynthesis - Enterococcus faecalis D32
KEGG pathway efd00970
Organism: Enterococcus faecalis D32 (Prokaryotes > Bacteria > Bacilli > Enterococcus)
Derived from the reference map by orthology, which does not show that the pathway is active here.
Class: Genetic Information Processing > Translation

Reactions:
* L-Tyrosine => L-Tyrosyl-tRNA(Tyr). ATP + L-Tyrosine + tRNA(Tyr) <=> AMP + Diphosphate + L-Tyrosyl-tRNA(Tyr) (R02918, EC 6.1.1.1). Catalysed by tyrosyl-tRNA synthetase: EFD32_0447, EFD32_1471.
* L-Alanine => L-Alanyl-tRNA. ATP + L-Alanine + tRNA(Ala) <=> AMP + Diphosphate + L-Alanyl-tRNA (R03038, EC 6.1.1.7). Catalysed by alanyl-tRNA synthetase: EFD32_1192.
* L-Arginine => L-Arginyl-tRNA(Arg). ATP + L-Arginine + tRNA(Arg) <=> AMP + Diphosphate + L-Arginyl-tRNA(Arg) (R03646, EC 6.1.1.19). Catalysed by arginyl-tRNA synthetase: EFD32_2088.
* L-Asparagine => L-Asparaginyl-tRNA(Asn). ATP + L-Asparagine + tRNA(Asn) <=> AMP + Diphosphate + L-Asparaginyl-tRNA(Asn) (R03648, EC 6.1.1.22). Catalysed by asparaginyl-tRNA synthetase: EFD32_1993.
* L-Asparaginyl-tRNA(Asn) => L-Aspartyl-tRNA(Asn). L-Asparaginyl-tRNA(Asn) + L-Glutamate + Orthophosphate + ADP <=> L-Aspartyl-tRNA(Asn) + L-Glutamine + ATP + H2O (R04212, EC 6.3.5.6). Catalysed by aspartyl-tRNA(Asn)/glutamyl-tRNA(Gln) amidotransferase subunit A: EFD32_0543; aspartyl-tRNA(Asn)/glutamyl-tRNA(Gln) amidotransferase subunit B: EFD32_0544; aspartyl-tRNA(Asn)/glutamyl-tRNA(Gln) amidotransferase subunit C: EFD32_0542.
* L-Cysteine => L-Cysteinyl-tRNA(Cys). ATP + L-Cysteine + tRNA(Cys) <=> AMP + Diphosphate + L-Cysteinyl-tRNA(Cys) (R03650, EC 6.1.1.16). Catalysed by cysteinyl-tRNA synthetase: EFD32_0045.
* L-Glutamate => L-Glutamyl-tRNA(Gln). ATP + L-Glutamate + tRNA(Gln) <=> AMP + Diphosphate + L-Glutamyl-tRNA(Gln) (R03651, EC 6.1.1.24). Catalysed by nondiscriminating glutamyl-tRNA synthetase: EFD32_0043.
* Glutaminyl-tRNA => L-Glutamyl-tRNA(Gln). Glutaminyl-tRNA + L-Glutamate + Orthophosphate + ADP <=> L-Glutamyl-tRNA(Gln) + L-Glutamine + ATP + H2O (R03905, EC 6.3.5.7). Catalysed by aspartyl-tRNA(Asn)/glutamyl-tRNA(Gln) amidotransferase subunit A: EFD32_0543; aspartyl-tRNA(Asn)/glutamyl-tRNA(Gln) amidotransferase subunit B: EFD32_0544; aspartyl-tRNA(Asn)/glutamyl-tRNA(Gln) amidotransferase subunit C: EFD32_0542.
* Glycine => Glycyl-tRNA(Gly). ATP + Glycine + tRNA(Gly) <=> AMP + Diphosphate + Glycyl-tRNA(Gly) (R03654, EC 6.1.1.14). Catalysed by glycyl-tRNA synthetase alpha chain: EFD32_2026; glycyl-tRNA synthetase beta chain: EFD32_2025.
* L-Histidine => L-Histidyl-tRNA(His). ATP + L-Histidine + tRNA(His) <=> AMP + Diphosphate + L-Histidyl-tRNA(His) (R03655, EC 6.1.1.21). Catalysed by histidyl-tRNA synthetase: EFD32_1627.
* L-Isoleucine => L-Isoleucyl-tRNA(Ile). ATP + L-Isoleucine + tRNA(Ile) <=> AMP + Diphosphate + L-Isoleucyl-tRNA(Ile) (R03656, EC 6.1.1.5). Catalysed by isoleucyl-tRNA synthetase: EFD32_0817.
* L-Leucine => L-Leucyl-tRNA. ATP + L-Leucine + tRNA(Leu) <=> AMP + Diphosphate + L-Leucyl-tRNA (R03657, EC 6.1.1.4). Catalysed by leucyl-tRNA synthetase: EFD32_0611.
* L-Lysine => L-Lysyl-tRNA. ATP + L-Lysine + tRNA(Lys) <=> AMP + Diphosphate + L-Lysyl-tRNA (R03658, EC 6.1.1.6). Catalysed by lysyl-tRNA synthetase, class II: EFD32_0209.
* L-Methionine => L-Methionyl-tRNA. ATP + L-Methionine + tRNA(Met) <=> AMP + Diphosphate + L-Methionyl-tRNA (R03659, EC 6.1.1.10). Catalysed by methionyl-tRNA synthetase: EFD32_0741.
* L-Methionyl-tRNA + 10-Formyltetrahydrofolate <=> Tetrahydrofolate + N-Formylmethionyl-tRNA (R03940, EC 2.1.2.9). Catalysed by methionyl-tRNA formyltransferase: EFD32_2699.
* L-Phenylalanine => L-Phenylalanyl-tRNA(Phe). ATP + L-Phenylalanine + tRNA(Phe) <=> AMP + Diphosphate + L-Phenylalanyl-tRNA(Phe) (R03660, EC 6.1.1.20). Catalysed by phenylalanyl-tRNA synthetase alpha chain: EFD32_0923; phenylalanyl-tRNA synthetase beta chain: pheT (EFD32_0924).
* L-Proline => L-Prolyl-tRNA(Pro). ATP + L-Proline + tRNA(Pro) <=> AMP + Diphosphate + L-Prolyl-tRNA(Pro) (R03661, EC 6.1.1.15). Catalysed by prolyl-tRNA synthetase: EFD32_2001.
* L-Serine => L-Seryl-tRNA(Ser). ATP + L-Serine + tRNA(Ser) <=> AMP + Diphosphate + L-Seryl-tRNA(Ser) (R03662, EC 6.1.1.11). Catalysed by seryl-tRNA synthetase: EFD32_0093, EFD32_2843.
* L-Threonine => L-Threonyl-tRNA(Thr). ATP + L-Threonine + tRNA(Thr) <=> AMP + Diphosphate + L-Threonyl-tRNA(Thr) (R03663, EC 6.1.1.3). Catalysed by threonyl-tRNA synthetase: thrS (EFD32_2460).
* L-Tryptophan => L-Tryptophanyl-tRNA(Trp). ATP + L-Tryptophan + tRNA(Trp) <=> AMP + Diphosphate + L-Tryptophanyl-tRNA(Trp) (R03664, EC 6.1.1.2). Catalysed by tryptophanyl-tRNA synthetase: EFD32_1816, trpS-2 (EFD32_2237).
* L-Valine => L-Valyl-tRNA(Val). ATP + L-Valine + tRNA(Val) <=> AMP + Diphosphate + L-Valyl-tRNA(Val) (R03665, EC 6.1.1.9). Catalysed by valyl-tRNA synthetase: EFD32_2533.
* L-Aspartate => L-Aspartyl-tRNA(Asp). tRNA(Asp) + L-Aspartate + ATP <=> L-Aspartyl-tRNA(Asp) + Diphosphate + AMP (R05577, EC 6.1.1.12). Catalysed by aspartyl-tRNA synthetase: EFD32_1626.
* L-Glutamate => L-Glutamyl-tRNA(Glu). tRNA(Glu) + L-Glutamate + ATP <=> L-Glutamyl-tRNA(Glu) + Diphosphate + AMP (R05578, EC 6.1.1.24). Catalysed by nondiscriminating glutamyl-tRNA synthetase: EFD32_0043.
* L-Serine => L-Seryl-tRNA(Sec). ATP + L-Serine + tRNA(Sec) <=> AMP + Diphosphate + L-Seryl-tRNA(Sec) (R08218, EC 6.1.1.11). Catalysed by seryl-tRNA synthetase: EFD32_0093, EFD32_2843.
* L-Seryl-tRNA(Sec) => L-Selenocysteinyl-tRNA(Sec). L-Seryl-tRNA(Sec) + Selenophosphoric acid <=> L-Selenocysteinyl-tRNA(Sec) + Orthophosphate (R08219, EC 2.9.1.1). Catalysed by L-seryl-tRNA(Ser) seleniumtransferase: EFD32_0653, EFD32_2556.

Other genes on the map:
* EFD32_t001: tRNA-Val [K14237]
* EFD32_t002: tRNA-Lys [K14229]
* EFD32_t003: tRNA-Leu [K14228]
* EFD32_t004: tRNA-Thr [K14234]
* EFD32_t005: tRNA-Gly [K14225]
* EFD32_t006: tRNA-Leu [K14228]
* EFD32_t007: tRNA-Arg [K14219]
* EFD32_t008: tRNA-Pro [K14232]
* EFD32_t009: tRNA-Ala [K14218]
* EFD32_t010: tRNA-Met [K14230]
* EFD32_t011: tRNA-Met [K14230]
* EFD32_t012: tRNA-Ser [K14233]
* EFD32_t013: tRNA-Met [K14230]
* EFD32_t014: tRNA-Asp [K14221]
* EFD32_t015: tRNA-Gly [K14225]
* EFD32_t016: tRNA-Ile [K14227]
* EFD32_t017: tRNA-Glu [K14224]
* EFD32_t018: tRNA-Ser [K14233]
* EFD32_t019: tRNA-Met [K14230]
* EFD32_t020: tRNA-Asp [K14221]
* EFD32_t021: tRNA-Phe [K14231]
* EFD32_t022: tRNA-Gly [K14225]
* EFD32_t023: tRNA-Ile [K14227]
* EFD32_t024: tRNA-Ser [K14233]
* EFD32_t025: tRNA-Glu [K14224]
* EFD32_t026: tRNA-Met [K14230]
* EFD32_t027: tRNA-Lys [K14229]
* EFD32_t028: tRNA-Arg [K14219]
* EFD32_t029: tRNA-Arg [K14219]
* EFD32_t030: tRNA-Arg [K14219]
* EFD32_t031: tRNA-Asn [K14220]
* EFD32_t032: tRNA-Ser [K14233]
* EFD32_t033: tRNA-Glu [K14224]
* EFD32_t034: tRNA-Val [K14237]
* EFD32_t035: tRNA-Asp [K14221]
* EFD32_t036: tRNA-Phe [K14231]
* EFD32_t037: tRNA-Tyr [K14236]
* EFD32_t038: tRNA-Trp [K14235]
* EFD32_t039: tRNA-His [K14226]
* EFD32_t040: tRNA-Gln [K14223]
* EFD32_t041: tRNA-Cys [K14222]
* EFD32_t042: tRNA-Leu [K14228]
* EFD32_t043: tRNA-Leu [K14228]
* EFD32_t044: tRNA-Tyr [K14236]
* EFD32_t045: tRNA-Gln [K14223]
* EFD32_t046: tRNA-Met [K14230]
* EFD32_t047: tRNA-Thr [K14234]
* EFD32_t048: tRNA-Thr [K14234]
* EFD32_t049: tRNA-Arg [K14219]
* EFD32_t050: tRNA-Ser [K14233]
* EFD32_t051: tRNA-Trp [K14235]
* EFD32_t052: tRNA-Asn [K14220]
* EFD32_t053: tRNA-Ala [K14218]
* EFD32_t054: tRNA-Pro [K14232]
* EFD32_t055: tRNA-Arg [K14219]
* EFD32_t056: tRNA-Leu [K14228]
* EFD32_t057: tRNA-Gly [K14225]
* EFD32_t058: tRNA-Thr [K14234]
* EFD32_t059: tRNA-Leu [K14228]
* EFD32_t060: tRNA-Lys [K14229]
* EFD32_t061: tRNA-Val [K14237]
* EFD32_t062: tRNA-Ala [K14218]

Compounds on the reference map, across all species:
L-Glutamate; Glycine; L-Alanine; L-Lysine; L-Aspartate; L-Arginine; L-Glutamine; L-Serine; L-Methionine; L-Tryptophan; L-Phenylalanine; L-Tyrosine; L-Cysteine; Tetrahydrofolate; L-Leucine; L-Histidine; L-Proline; L-Asparagine; L-Valine; L-Threonine; 10-Formyltetrahydrofolate; L-Isoleucine; L-Alanyl-tRNA; O-Phospho-L-serine; L-Lysyl-tRNA; L-Leucyl-tRNA; L-Arginyl-tRNA(Arg); Glutaminyl-tRNA; Glycyl-tRNA(Gly); L-Methionyl-tRNA; L-Seryl-tRNA(Ser); L-Valyl-tRNA(Val); L-Prolyl-tRNA(Pro); L-Tyrosyl-tRNA(Tyr); L-Aspartyl-tRNA(Asp); L-Glutamyl-tRNA(Glu); L-Histidyl-tRNA(His); L-Threonyl-tRNA(Thr); L-Cysteinyl-tRNA(Cys); L-Isoleucyl-tRNA(Ile); N-Formylmethionyl-tRNA; L-Asparaginyl-tRNA(Asn); L-Phenylalanyl-tRNA(Phe); L-Tryptophanyl-tRNA(Trp); L-Glutamyl-tRNA(Gln); L-Aspartyl-tRNA(Asn); L-Seryl-tRNA(Sec); L-Selenocysteinyl-tRNA(Sec); L-Pyrrolysine; O-Phosphoseryl-tRNA(Sec); O-Phosphoseryl-tRNA(Cys); L-Pyrrolysyl-tRNA(Pyl)

Related pathways:
* Alanine, aspartate and glutamate metabolism; Glycine, serine and threonine metabolism; Cysteine and methionine metabolism; Valine, leucine and isoleucine biosynthesis; Lysine biosynthesis; Arginine and proline metabolism; Tryptophan metabolism; Phenylalanine, tyrosine and tryptophan biosynthesis
